# Carbon fixation in photosynthetic organisms - Staphylococcus epidermidis RP62A (MRSE)
KEGG pathway ser00710
Organism: Staphylococcus epidermidis RP62A (MRSE) (Prokaryotes > Bacteria > Bacilli > Staphylococcus)
Genes are placed on KEGG's reference pathway by orthology. The organism may not use every step.
Class: Metabolism > Energy metabolism

Reductive pentose phosphate cycle (Calvin cycle) (module M00165, partly present):
1. CO2 + D-Ribulose 1,5-bisphosphate => 3-Phospho-D-glycerate. Reaction R00024. No gene is listed for this step.
2. 3-Phospho-D-glycerate => 3-Phospho-D-glyceroyl phosphate. ATP + 3-Phospho-D-glycerate <=> ADP + 3-Phospho-D-glyceroyl phosphate (R01512, EC 2.7.2.3). Catalysed by phosphoglycerate kinase: pgk (SERP0443).
3. 3-Phospho-D-glyceroyl phosphate => D-Glyceraldehyde 3-phosphate. D-Glyceraldehyde 3-phosphate + Orthophosphate + NAD+ <=> 3-Phospho-D-glyceroyl phosphate + NADH + H+ (R01061, EC 1.2.1.12, 1.2.1.59). Catalysed by glyceraldehyde 3-phosphate dehydrogenase (phosphorylating): gapA-1 (SERP0442); glyceraldehyde-3-phosphate dehydrogenase (NAD(P)+) (phosphorylating): gapA-2 (SERP1250). Alternatively: D-Glyceraldehyde 3-phosphate + Orthophosphate + NADP+ <=> 3-Phospho-D-glyceroyl phosphate + NADPH + H+ (R01063, EC 1.2.1.59). Catalysed by glyceraldehyde-3-phosphate dehydrogenase (NAD(P)+) (phosphorylating): gapA-2.
4. D-Glyceraldehyde 3-phosphate <=> Glycerone phosphate (R01015, EC 5.3.1.1). Catalysed by triosephosphate isomerase (TIM): tpiA (SERP0444).
5. D-Glyceraldehyde 3-phosphate + Glycerone phosphate => D-Fructose 1,6-bisphosphate. D-Fructose 1,6-bisphosphate <=> Glycerone phosphate + D-Glyceraldehyde 3-phosphate (R01068, EC 4.1.2.13). Catalysed by fructose-bisphosphate aldolase, class I: fdaB (SERP2166); fructose-bisphosphate aldolase, class II: fbaA (SERP1732).
6. D-Fructose 1,6-bisphosphate => D-Fructose 6-phosphate. D-Fructose 1,6-bisphosphate + H2O <=> D-Fructose 6-phosphate + Orthophosphate (R00762, EC 3.1.3.11). Catalysed by fructose-1,6-bisphosphatase III: SERP2076.
7. D-Fructose 6-phosphate + D-Glyceraldehyde 3-phosphate <=> D-Erythrose 4-phosphate + D-Xylulose 5-phosphate (R01067, EC 2.2.1.1). Catalysed by transketolase: tkt (SERP0912).
8. D-Erythrose 4-phosphate + Glycerone phosphate => Sedoheptulose 1,7-bisphosphate. Sedoheptulose 1,7-bisphosphate <=> Glycerone phosphate + D-Erythrose 4-phosphate (R01829, EC 4.1.2.13). Catalysed by fructose-bisphosphate aldolase, class I: fdaB; fructose-bisphosphate aldolase, class II: fbaA.
9. From the product of step 7: D-Erythrose 4-phosphate + D-Fructose 6-phosphate => Sedoheptulose 7-phosphate + D-Glyceraldehyde 3-phosphate. Sedoheptulose 7-phosphate + D-Glyceraldehyde 3-phosphate <=> D-Erythrose 4-phosphate + D-Fructose 6-phosphate (R08575, EC 2.2.1.2). Catalysed by transaldolase: tal (SERP1336).
10. From the product of step 8: Sedoheptulose 1,7-bisphosphate => Sedoheptulose 7-phosphate. Reaction R01845. No gene is listed for this step.
11. Sedoheptulose 7-phosphate + D-Glyceraldehyde 3-phosphate <=> D-Ribose 5-phosphate + D-Xylulose 5-phosphate (R01641, EC 2.2.1.1). Catalysed by transketolase: tkt.
12. D-Ribose 5-phosphate <=> D-Ribulose 5-phosphate (R01056, EC 5.3.1.6). Catalysed by ribose 5-phosphate isomerase A: rpiA (SERP1924).
13. From the product of step 11: D-Xylulose 5-phosphate => D-Ribulose 5-phosphate. D-Ribulose 5-phosphate <=> D-Xylulose 5-phosphate (R01529, EC 5.1.3.1). Catalysed by ribulose-phosphate 3-epimerase: rpe (SERP0788).
14. D-Ribulose 5-phosphate => D-Ribulose 1,5-bisphosphate. Reaction R01523. No gene is listed for this step.

Further reactions:
Oxaloacetate => (S)-Malate. (S)-Malate + NAD+ <=> Oxaloacetate + NADH + H+ (R00342, EC 1.1.1.37). Catalysed by malate dehydrogenase: mdh (SERP0347).
Pyruvate => Phosphoenolpyruvate. ATP + Pyruvate + Orthophosphate <=> AMP + Phosphoenolpyruvate + Diphosphate (R00206, EC 2.7.9.1). Catalysed by pyruvate, orthophosphate dikinase: ppdK (SERP2170).
Oxaloacetate => Phosphoenolpyruvate. ATP + Oxaloacetate <=> ADP + Phosphoenolpyruvate + CO2 (R00341, EC 4.1.1.49). Catalysed by phosphoenolpyruvate carboxykinase (ATP): pckA (SERP1353).
